Chlorophyll a biosynthesis I

Organism: Digitaria exilis
Source: Plant Reactome R-DEX-1119412

Inferred computationally, by protein orthology, from the curated rice pathway; names of forms and residue numbers follow that pathway's proteins.

Parent pathway: Cofactor biosyntheses

Steps:

(1) chlorophyllide a+phytyl-PP->chlorophyll a+diphosphate
chlorophyllide a + phytyl-PP -> chlorophyll a + PPi
Compartment: plastid stroma
Catalysed by: Homologues of chlorophyll synthetase (LOC_OS05G28200.1), chlorophyll synthetase activity (EC 2.5.1.62)
Where:
  phytyl-PP = (E)-3,7,11,15-tetramethylhexadec-2-en-1-yl diphosphate
  Homologues of chlorophyll synthetase (LOC_OS05G28200.1) = any of Dexi5A01G0039410, Dexi5B01G0039080

Members (2): Dexi5A01G0039410, Dexi5B01G0039080